Organism: Tepidicella xavieri. Proteins placed by automatic annotation (unreviewed entries).

Member: 3-hydroxyacyl-CoA dehydrogenase (EC 1.1.1.35). Genes: DFR43_11242 (A0A4R6U9K5), DFR43_103174 (A0A4R6UCK0), DFR43_10647 (A0A4V3D6C4)
  a (3S)-3-hydroxyacyl-CoA + NAD(+) = a 3-oxoacyl-CoA + NADH + H(+) [RHEA:22432]

Pathway: fatty acid beta-oxidation (lipid metabolism) in Tepidicella xavieri.
